Glutathione biosynthesis in Leptospira noumeaensis

Class: Sulfur metabolism. Proteins placed by automatic annotation (unreviewed entries).

Sub-pathway: glutathione from L-cysteine and L-glutamate
Step 1 of 2: glutamate--cysteine ligase (EC 6.3.2.2). Genes: gshA (EHQ24_17445, A0A4R9I0E4)
  L-cysteine + L-glutamate + ATP = gamma-L-glutamyl-L-cysteine + ADP + phosphate + H(+) [RHEA:13285]
